Coenzyme A biosynthesis in Savagea serpentis

Class: Cofactor biosynthesis. Proteins placed by automatic annotation (unreviewed entries).

Sub-pathway: CoA from (R)-pantothenate
Step 1 of 5: pantothenate kinase (EC 2.7.1.33). Genes: coaX (IRY55_13010, A0A8J7GF07)
  (R)-pantothenate + ATP = (R)-4'-phosphopantothenate + ADP + H(+) [RHEA:16373]
Step 3 of 5: phosphopantothenoylcysteine decarboxylase (EC 4.1.1.36); phosphopantothenate--cysteine ligase (CTP) (EC 6.3.2.5). Genes: coaBC (IRY55_00845, A0A8J7G415)
  N-[(R)-4-phosphopantothenoyl]-L-cysteine + H(+) = (R)-4'-phosphopantetheine + CO2 [RHEA:16793]
  (R)-4'-phosphopantothenate + L-cysteine + CTP = N-[(R)-4-phosphopantothenoyl]-L-cysteine + CMP + diphosphate + H(+) [RHEA:19397]
Step 4 of 5: pantetheine-phosphate adenylyltransferase (EC 2.7.7.3). Genes: coaD (IRY55_00640, A0A8J7GHN1)
  (R)-4'-phosphopantetheine + ATP + H(+) = 3'-dephospho-CoA + diphosphate [RHEA:19801]
Step 5 of 5: dephospho-CoA kinase (EC 2.7.1.24). Genes: coaE (IRY55_10015, A0A8J7KTL5)
  3'-dephospho-CoA + ATP = ADP + CoA + H(+) [RHEA:18245]
